Tyrosine metabolism in Neisseria shayeganii 871
Subsystem of AGORA2 Neisseria shayeganii 871, a genome-scale metabolic model of Neisseria shayeganii 871, version 2.01. It holds 7 reactions and 7 genes.
Reactions are grouped by the subsystem they have in other AGORA2 strains.

1. 5 carboxy 2 oxohept 3 enedioate decarboxylation, EC 4.1.1.68
   5-Carboxy-2-oxohept-3-enedioate + proton -> 2-Hydroxyhepta-2-4-dienedioate + Carbon dioxide  (cytoplasm)
   Genes: HMPREF9371_RS10400

2. 2-oxo-hept-3-ene-1,7-dioate hydratase, EC 4.2.1.-
   2-Oxohept-3-ene-1,7-dioate + Water -> 2,4-Dihydroxyhept-2-enedioate  (cytoplasm)
   Genes: HMPREF9371_RS06365

3. 2,4-dihydroxyhept-2-ene-1,7-dioic acid aldolase, EC 4.1.2.52
   2,4-Dihydroxyhept-2-enedioate -> Pyruvate + Succinic semialdehyde  (cytoplasm)
   Genes: HMPREF9371_RS06360

4. prephenate dehydrogenase, EC 1.3.1.12
   Nicotinamide adenine dinucleotide + Prephenate -> 3-(4-hydroxyphenyl)pyruvate + Carbon dioxide + Nicotinamide adenine dinucleotide - reduced  (cytoplasm)
   Genes: HMPREF9371_RS06185

5. 4-Hydroxyphenylpyruvate:Oxygen Oxidoreductase, EC 1.13.11.27
   3-(4-hydroxyphenyl)pyruvate + O2 -> Carbon dioxide + homogentisate  (cytoplasm)
   Genes: HMPREF9371_RS08890

6. Tyrosine Transaminase, EC 2.6.1.1, 2.6.1.5, 2.6.1.57, 2.6.1.9
   2-Oxoglutarate + L-tyrosine <-> 3-(4-hydroxyphenyl)pyruvate + L-glutamate  (cytoplasm)
   Genes: HMPREF9371_RS04725 or (HMPREF9371_RS04545 and unknown gene)

7. PrephenateNADP+ oxidoreductase(decarboxylating), EC 1.3.1.13
   Nicotinamide adenine dinucleotide phosphate + Prephenate -> 3-(4-hydroxyphenyl)pyruvate + Carbon dioxide + Nicotinamide adenine dinucleotide phosphate - reduced  (cytoplasm)
   Genes: HMPREF9371_RS06185

Genes: HMPREF9371_RS08890, HMPREF9371_RS10400, HMPREF9371_RS06360, HMPREF9371_RS06365, HMPREF9371_RS06185, HMPREF9371_RS04725, HMPREF9371_RS04545